Purine nucleoside salvage in Synergistes jonesii

Class: Purine metabolism. Proteins placed by automatic annotation (unreviewed entries).

Other members. Genes: EH55_07580 (A0A073IQF9)
